Organism: Acinetobacter tjernbergiae DSM 14971 = CIP 107465. Proteins placed by automatic annotation (unreviewed entries).

Sub-pathway: glutaryl-CoA from L-lysine
Step 6 of 6: dihydrolipoyllysine-residue succinyltransferase (EC 2.3.1.61). Genes: F990_00079 (V2US36)
  N(6)-[(R)-dihydrolipoyl]-L-lysyl-[protein] + succinyl-CoA = N(6)-[(R)-S(8)-succinyldihydrolipoyl]-L-lysyl-[protein] + CoA [RHEA:15213]

Pathway: L-lysine degradation via saccharopine pathway (amino-acid degradation) in Acinetobacter tjernbergiae DSM 14971 = CIP 107465.
